Organism: Mus musculus (translated from human by orthology)

Regulation collected from pathway and interaction resources:
- Src (Proto-oncogene tyrosine-protein kinase Src) acts on [this gene product] [DOMINO, HINT, HPRD, InnateDB, IntAct, LMPID, Lit-BM-17, PhosphoPoint, PhosphoSite, SPIKE, iPTMnet, phosphoELM; PMID 11741929, 16374509, 25825872, 18296648, 19718658, 16189514]
- Hck (Tyrosine-protein kinase HCK) activates [this gene product] [DOMINO, HINT, HPRD, IntAct, PhosphoNetworks, PhosphoPoint, PhosphoSite, SIGNOR, SPIKE, dbPTM, iPTMnet, phosphoELM; PMID 11741929, 16374509, 25825872, 16189514]
- Lck (Proto-oncogene tyrosine-protein kinase LCK) activates [this gene product] [DOMINO, HINT, HPRD, IntAct, PhosphoPoint, PhosphoSite, SIGNOR, SPIKE, dbPTM, iPTMnet, phosphoELM; PMID 11741929, 16374509, 25825872, 16189514]
- Fyn (Tyrosine-protein kinase Fyn) acts on [this gene product] [DOMINO, HINT, HPRD, PhosphoPoint, SPIKE; PMID 11741929, 16374509, 16713569]
- Itga5 (Integrin alpha-5) acts on [this gene product] [HPMR; PMID 9516430, 9914169]
- Abl1 (Tyrosine-protein kinase ABL1) acts on [this gene product] [DOMINO, HPRD, PhosphoPoint, SPIKE; PMID 11741929]
- Cd7 (T-cell antigen CD7) acts on [this gene product] [Cellinker; PMID 32589946]
- Itga9 (Integrin alpha-9) acts on [this gene product] [HPMR; PMID 10944520]
- Foxp3 (Forkhead box protein P3) regulates transcription of [this gene product] [HTRIdb; PMID 20554955]
- Phosphorylation at Tyr716 by Src [KEA, PhosphoSite, phosphoELM; PMID 11741929]; Hck [KEA, PhosphoNetworks, PhosphoSite, SIGNOR, dbPTM, phosphoELM; PMID 11741929]; Lck [PhosphoSite, SIGNOR, dbPTM, phosphoELM; PMID 11741929]
- Phosphorylation at Tyr736 by Src [KEA, phosphoELM; PMID 11741929]; Hck [SIGNOR, dbPTM; PMID 11741929]; Lck [SIGNOR, dbPTM; PMID 11741929]
- Binding partners, no direction known: Arhgef6 [DOMINO, HPRD, SPIKE; PMID 16374509]; Grb2 [DOMINO, HINT, HPRD, InnateDB, IntAct, SPIKE; PMID 16374509, 11741929, 25825872, 18296648, 16189514]; Lyn [DOMINO, HINT, HPRD, IntAct, SPIKE; PMID 16374509, 25825872]; Mad2l2 [HINT, SPIKE; PMID 10527948, 10531379, 17145710]; Nck1 [DOMINO, HPRD, InnateDB, SPIKE; PMID 16374509, 18296648]; Nphp1 [DOMINO, HINT, HPRD, IntAct, Lit-BM-17, SPIKE; PMID 16374509, 25825872]; Pacsin3 [DOMINO, HINT, HPRD, IntAct, SPIKE; PMID 16374509, 10531379, 17145710]; Sh3gl2 [HPRD, Lit-BM-17, SPIKE; PMID 10531379, 16374509, 16713569]; Sh3glb1 [DOMINO, SPIKE; PMID 16374509]; Sh3pxd2a [DOMINO, HINT, HPRD, InnateDB, IntAct, Lit-BM-17, SPIKE; PMID 16374509, 25825872, 18296648]; Sh3rf1 [DOMINO, HPRD; PMID 16374509]; Sh3rf3 [DOMINO, HPRD, SPIKE; PMID 16374509]; Snx33 [DOMINO, HINT, HPRD, HuRI, IntAct, Lit-BM-17, SPIKE; PMID 16374509, 25825872]; Snx9 [DOMINO, HINT, HPRD, IntAct, Lit-BM-17, SPIKE; PMID 16374509, 10531379, 25825872, 16189514]; Sorbs1 [DOMINO, HPRD, SPIKE; PMID 16374509]; Trip13 [HPRD, SPIKE; PMID 16189514]; Yes1 [DOMINO, HPRD, SPIKE; PMID 16374509]

Target: Adam15
Identifier: O88839
Protein name: Disintegrin and metalloproteinase domain-containing protein 15